One carbon pool by folate - Fuerstiella marisgermanici
KEGG pathway fmr00670
Organism: Fuerstiella marisgermanici (Prokaryotes > Bacteria > Planctomycetota > Fuerstiella)
Projected from a reference pathway through KEGG orthologs, so not all of it need apply to this organism.
Class: Metabolism > Metabolism of cofactors and vitamins

## C1-unit interconversion, prokaryotes (module M00140, partly present)
Step 1: Tetrahydrofolate <=> 5,10-Methylenetetrahydrofolate. 5,10-Methylenetetrahydrofolate + Glycine + H2O <=> Tetrahydrofolate + L-Serine (R00945, EC 2.1.2.1). Catalysed by glycine hydroxymethyltransferase: glyA (Fuma_02162).
Step 2: 5,10-Methylenetetrahydrofolate <=> 5,10-Methenyltetrahydrofolate. 5,10-Methylenetetrahydrofolate + NADP+ <=> 5,10-Methenyltetrahydrofolate + NADPH (R01220, EC 1.5.1.5). Catalysed by methylenetetrahydrofolate/methylenetetrahydromethanopterin dehydrogenase (NADP+): mtdA (Fuma_03860); methylenetetrahydrofolate dehydrogenase (NADP+) / methenyltetrahydrofolate cyclohydrolase: folD (Fuma_04515).
Step 3: 5,10-Methenyltetrahydrofolate <=> 10-Formyltetrahydrofolate. 5,10-Methenyltetrahydrofolate + H2O <=> 10-Formyltetrahydrofolate + H+ (R01655, EC 3.5.4.9). Catalysed by methylenetetrahydrofolate dehydrogenase (NADP+) / methenyltetrahydrofolate cyclohydrolase: folD.
Step 4: 10-Formyltetrahydrofolate <=> Tetrahydrofolate. Reaction R00943. No gene is listed for this step.

## Further reactions
5-Methyltetrahydrofolate <=> Tetrahydrofolate. 5-Methyltetrahydrofolate + L-Homocysteine <=> Tetrahydrofolate + L-Methionine (R00946, EC 2.1.1.13). Catalysed by 5-methyltetrahydrofolate--homocysteine methyltransferase: metH (Fuma_01077).
Tetrahydrofolate <=> 5,10-Methylenetetrahydrofolate. [Protein]-S8-aminomethyldihydrolipoyllysine + Tetrahydrofolate <=> Dihydrolipoylprotein + 5,10-Methylenetetrahydrofolate + Ammonia (R04125, EC 2.1.2.10). Catalysed by glycine cleavage system T protein (aminomethyltransferase): gcvT (Fuma_00151).
5,10-Methylenetetrahydrofolate <=> Tetrahydrofolate. 5,10-Methylenetetrahydrofolate + dUMP + NADPH + H+ <=> Tetrahydrofolate + dTMP + NADP+ (R06613, EC 2.1.1.148). Catalysed by thymidylate synthase (FAD): thyX (Fuma_05268).
5,10-Methylenetetrahydrofolate => 5-Methyltetrahydrofolate. 5-Methyltetrahydrofolate + NAD+ <=> 5,10-Methylenetetrahydrofolate + NADH + H+ (R07168, EC 1.5.1.54). Catalysed by methylenetetrahydrofolate reductase (NADH): metF (Fuma_00841).
5,10-Methenyltetrahydrofolate => Folinic acid. Folinic acid <=> 5,10-Methenyltetrahydrofolate + H2O (R02300, EC 2.1.2.10). Catalysed by glycine cleavage system T protein (aminomethyltransferase): gcvT.
Folinic acid => 5,10-Methenyltetrahydrofolate. ATP + Folinic acid + H+ <=> ADP + Orthophosphate + 5,10-Methenyltetrahydrofolate (R02301, EC 6.3.3.2). Catalysed by 5-formyltetrahydrofolate cyclo-ligase: Fuma_01067.
5,10-Methenyltetrahydrofolate => Tetrahydrofolate. 5'-Phosphoribosylglycinamide + 5,10-Methenyltetrahydrofolate + H2O <=> 5'-Phosphoribosyl-N-formylglycinamide + Tetrahydrofolate (R04326, EC 2.1.2.2). Catalysed by phosphoribosylglycinamide formyltransferase 1: purN (Fuma_03414).
10-Formyltetrahydrofolate => Tetrahydrofolate. 10-Formyltetrahydrofolate + H2O <=> Formate + Tetrahydrofolate (R00944, EC 3.5.1.10). Catalysed by formyltetrahydrofolate deformylase: purU (Fuma_03403).
10-Formyltetrahydrofolate => Tetrahydrofolate. L-Methionyl-tRNA + 10-Formyltetrahydrofolate <=> Tetrahydrofolate + N-Formylmethionyl-tRNA (R03940, EC 2.1.2.9). Catalysed by methionyl-tRNA formyltransferase: arnA (Fuma_04726), fmt_1 (Fuma_03719), fmt_2 (Fuma_05598).
10-Formyltetrahydrofolate <=> Tetrahydrofolate. 10-Formyltetrahydrofolate + 5'-Phosphoribosylglycinamide <=> Tetrahydrofolate + 5'-Phosphoribosyl-N-formylglycinamide (R04325, EC 2.1.2.2). Catalysed by phosphoribosylglycinamide formyltransferase 1: purN.
10-Formyltetrahydrofolate <=> Tetrahydrofolate. 10-Formyltetrahydrofolate + 1-(5'-Phosphoribosyl)-5-amino-4-imidazolecarboxamide <=> Tetrahydrofolate + 1-(5'-Phosphoribosyl)-5-formamido-4-imidazolecarboxamide (R04560, EC 2.1.2.3). Catalysed by phosphoribosylaminoimidazolecarboxamide formyltransferase / IMP cyclohydrolase: purH (Fuma_04775).

## Modules complete in this genome
Glycine cleavage system (M00621)
